A KEGG organism pathway
Organism: Arthrobacter sp. PAMC25564 (Prokaryotes > Bacteria > Actinomycetota > Arthrobacter)
Genes are placed on KEGG's reference pathway by orthology. The organism may not use every step.

## Reaction sequence 1
(1) L-Glutamate => N-Acetyl-L-glutamate. Acetyl-CoA + L-Glutamate <=> CoA + N-Acetyl-L-glutamate (R00259, EC 2.3.1.1). Catalysed by amino-acid N-acetyltransferase: E5206_02085; glutamate N-acetyltransferase / amino-acid N-acetyltransferase: argJ (E5206_15960).
(2) N-Acetyl-L-glutamate => N-Acetyl-L-glutamate 5-phosphate. ATP + N-Acetyl-L-glutamate <=> ADP + N-Acetyl-L-glutamate 5-phosphate (R02649, EC 2.7.2.8). Catalysed by acetylglutamate kinase: argB (E5206_15955).
(3) N-Acetyl-L-glutamate 5-phosphate => N-Acetyl-L-glutamate 5-semialdehyde. N-Acetyl-L-glutamate 5-semialdehyde + Orthophosphate + NADP+ <=> N-Acetyl-L-glutamate 5-phosphate + NADPH + H+ (R03443, EC 1.2.1.38). Catalysed by N-acetyl-gamma-glutamyl-phosphate reductase: E5206_15965.
(4) N-Acetyl-L-glutamate 5-semialdehyde => N-Acetylornithine. N-Acetylornithine + 2-Oxoglutarate <=> N-Acetyl-L-glutamate 5-semialdehyde + L-Glutamate (R02283, EC 2.6.1.11). Catalysed by acetylornithine/N-succinyldiaminopimelate aminotransferase: E5206_15950.
(5) N-Acetylornithine <=> L-Ornithine. N-Acetylornithine + L-Glutamate <=> L-Ornithine + N-Acetyl-L-glutamate (R02282, EC 2.3.1.35). Catalysed by glutamate N-acetyltransferase / amino-acid N-acetyltransferase: argJ.

## Reaction sequence 2
(1) Carbamoyl phosphate + L-Ornithine => L-Citrulline. Carbamoyl phosphate + L-Ornithine <=> Orthophosphate + L-Citrulline (R01398, EC 2.1.3.3). Catalysed by ornithine carbamoyltransferase: argF (E5206_15945).
(2) L-Citrulline + L-Aspartate => N-(L-Arginino)succinate. ATP + L-Citrulline + L-Aspartate <=> AMP + Diphosphate + N-(L-Arginino)succinate (R01954, EC 6.3.4.5). Catalysed by argininosuccinate synthase: E5206_15935.
(3) N-(L-Arginino)succinate => L-Arginine + Fumarate. N-(L-Arginino)succinate <=> Fumarate + L-Arginine (R01086, EC 4.3.2.1). Catalysed by argininosuccinate lyase: argH (E5206_15930).

## Reaction sequence 3 (genes listed for only part of it)
(1) Ammonia => L-Glutamine. ATP + L-Glutamate + Ammonia <=> ADP + Orthophosphate + L-Glutamine (R00253, EC 6.3.1.2). Catalysed by glutamine synthetase: E5206_12440, glnA (E5206_15445), glnA (E5206_15480).
(2) L-Glutamine => Carbamoyl phosphate. 2 ATP + L-Glutamine + HCO3- + H2O <=> 2 ADP + Orthophosphate + L-Glutamate + Carbamoyl phosphate (R00575, EC 6.3.5.5). Catalysed by carbamoyl-phosphate synthase large subunit: carB (E5206_11890); carbamoyl-phosphate synthase small subunit: carA (E5206_11885).
(3) Carbamoyl phosphate => L-Citrulline. Reaction R01398 (argF), as in step 1 of reaction sequence 2.
(4) L-Citrulline => N-(L-Arginino)succinate. Reaction R01954 (E5206_15935), as in step 2 of reaction sequence 2.
(5) N-(L-Arginino)succinate => L-Arginine. Reaction R01086 (argH), as in step 3 of reaction sequence 2.
(6) L-Arginine => CO2 + Ammonia. Reaction R13308. No gene is listed for this step.

## Further reactions
  L-Glutamate <=> Ammonia. L-Glutamate + NAD+ + H2O <=> 2-Oxoglutarate + Ammonia + NADH + H+ (R00243, EC 1.4.1.2). Catalysed by glutamate dehydrogenase: E5206_03665, E5206_08385.
  L-Glutamate <=> Ammonia. L-Glutamate + NADP+ + H2O <=> 2-Oxoglutarate + Ammonia + NADPH + H+ (R00248, EC 1.4.1.4). Catalysed by glutamate dehydrogenase (NADP+): E5206_05755.
  L-Glutamine => Ammonia. L-Glutamine + H2O <=> L-Glutamate + Ammonia (R00256, EC 3.5.1.2, 6.3.5.5). Catalysed by glutaminase: E5206_02325; carbamoyl-phosphate synthase large subunit: carB; carbamoyl-phosphate synthase small subunit: carA; phosphoribosylformylglycinamidine synthase subunit PurQ / glutaminase: purQ (E5206_00875).
  Urea => Ammonia + HCO3-. Urea + 2 H2O <=> HCO3- + 2 Ammonia (R13420, EC 3.5.1.5). Catalysed by urease subunit gamma: E5206_02685.
  2-Oxoglutarate => L-Glutamate. L-Alanine + 2-Oxoglutarate <=> Pyruvate + L-Glutamate (R00258, EC 2.6.1.2). Catalysed by alanine-synthesizing transaminase: E5206_07685.
  2-Oxoglutarate => L-Glutamate. L-Aspartate + 2-Oxoglutarate <=> Oxaloacetate + L-Glutamate (R00355, EC 2.6.1.1). Catalysed by aspartate aminotransferase: E5206_06950, E5206_16405; aspartate aminotransferase: E5206_06270.

Name of this pathway: Arginine biosynthesis - Arthrobacter sp. PAMC25564
KEGG pathway artp00220
Class: Metabolism > Amino acid metabolism

## Modules complete in this genome
  Ornithine biosynthesis, glutamate => ornithine (M00028)
  Arginine biosynthesis, ornithine => arginine (M00844)
